Organism: Dipodomys ordii. Proteins placed by automatic annotation (unreviewed entries).

Member: trimethyllysine dioxygenase (EC 1.14.11.8). Genes: Tmlhe (A0A1S3GRF3)
  N(6),N(6),N(6)-trimethyl-L-lysine + 2-oxoglutarate + O2 = (3S)-3-hydroxy-N(6),N(6),N(6)-trimethyl-L-lysine + succinate + CO2 [RHEA:14181]
Member: gamma-butyrobetaine dioxygenase (EC 1.14.11.1). Genes: Bbox1 (A0A1S3FG85)
  4-(trimethylamino)butanoate + 2-oxoglutarate + O2 = carnitine + succinate + CO2 [RHEA:24028]

Pathway: carnitine biosynthesis (amine and polyamine biosynthesis) in Dipodomys ordii.
